# External stimuli response > gravity > sensing and signalling > ubiquitin protein ligase (SGR9)

Organism: Acer truncatum
Source: MapMan bin assignment (PLAZA 5.0)

Genes assigned to this bin (1):
- Atru.chr8.2511

Identifier: 26.3.1.1
Parent bin: External stimuli response > gravity > sensing and signalling
